Organism: Pisum sativum
Source: MapMan bin assignment (PLAZA 5.0)

Genes assigned to this bin (1):
- Psat2g104680

MapMan bin: Cell cycle organisation > mitosis and meiosis > meiotic recombination > meiotic double strand break initiation > meiotic topoisomerase-VI complex > component b/MTOP6b
Identifier: 13.3.5.2.1.2
Parent bin: Cell cycle organisation > mitosis and meiosis > meiotic recombination > meiotic double strand break initiation > meiotic topoisomerase-VI complex
